Chorismate biosynthesis in Stutzerimonas nosocomialis

Class: Metabolic intermediate biosynthesis. Proteins placed by automatic annotation (unreviewed entries).

Sub-pathway: chorismate from D-erythrose 4-phosphate and phosphoenolpyruvate
Step 1 of 7: 3-deoxy-7-phosphoheptulonate synthase (EC 2.5.1.54). Genes: DN820_17630 (A0A5R9QAN6), DN820_14210 (A0A5R9QCA8)
  D-erythrose 4-phosphate + phosphoenolpyruvate + H2O = 7-phospho-2-dehydro-3-deoxy-D-arabino-heptonate + phosphate [RHEA:14717]
Step 2 of 7: 3-dehydroquinate synthase (EC 4.2.3.4). Genes: aroB (DN820_07570, A0A5R9QGN9)
  7-phospho-2-dehydro-3-deoxy-D-arabino-heptonate = 3-dehydroquinate + phosphate [RHEA:21968]
Step 3 of 7: 3-dehydroquinate dehydratase (EC 4.2.1.10). Genes: aroQ (DN820_18795, A0A5R9QAL5), aroQ (DN820_01560, A0A5R9QIB7), aroQ (DN820_00630, A0A5R9QKB9)
  3-dehydroquinate = 3-dehydroshikimate + H2O [RHEA:21096]
Step 4 of 7: shikimate dehydrogenase (NADP(+)) (EC 1.1.1.25). Genes: aroE (DN820_16370, A0A5R9QB81), aroE (DN820_01565, A0A5R9QIF4)
  shikimate + NADP(+) = 3-dehydroshikimate + NADPH + H(+) [RHEA:17737]
Step 5 of 7: shikimate kinase (EC 2.7.1.71). Genes: aroK (DN820_07565, A0A5R9QG37)
  shikimate + ATP = 3-phosphoshikimate + ADP + H(+) [RHEA:13121]
Step 6 of 7: 3-phosphoshikimate 1-carboxyvinyltransferase (EC 2.5.1.19). Genes: aroA (DN820_06085, A0A5R9QH85), aroA (DN820_02240, A0A5R9QIZ0)
  3-phosphoshikimate + phosphoenolpyruvate = 5-O-(1-carboxyvinyl)-3-phosphoshikimate + phosphate [RHEA:21256]
Step 7 of 7: chorismate synthase (EC 4.2.3.5). Genes: aroC (DN820_04665, A0A5R9QHN2)
  5-O-(1-carboxyvinyl)-3-phosphoshikimate = chorismate + phosphate [RHEA:21020]
